maker-scaffold5569-augustus-gene-0.12 targets
Eragrostis tef, PlantRegMap

Method: promoter scan with the factor's binding motif, no further support

Genes with the motif in their promoter (717):
snap_masked-scaffold5792-abinit-gene-0.26, maker-scaffold6881-snap-gene-0.28, maker-scaffold5283-augustus-gene-0.37, maker-scaffold2217-snap-gene-0.37, maker-scaffold2447-augustus-gene-0.37, maker-scaffold2372-augustus-gene-1.39, maker-scaffold552-augustus-gene-1.27, maker-scaffold2600-snap-gene-2.42, maker-scaffold4924-snap-gene-0.38, maker-scaffold2201-augustus-gene-0.27, maker-scaffold140-augustus-gene-0.34, maker-scaffold3469-augustus-gene-0.16, maker-scaffold2197-augustus-gene-1.43, maker-scaffold1491-augustus-gene-0.32, snap_masked-scaffold2540-abinit-gene-1.7, maker-scaffold562-augustus-gene-1.33, maker-scaffold1336-snap-gene-0.51, maker-scaffold4507-augustus-gene-0.8, maker-scaffold2636-snap-gene-0.33, snap_masked-scaffold16127-abinit-gene-0.1, snap_masked-scaffold2381-abinit-gene-0.16, maker-scaffold7034-snap-gene-2.14, maker-scaffold2662-augustus-gene-1.37, maker-scaffold2162-augustus-gene-0.38, snap_masked-scaffold1098-abinit-gene-1.23,
maker-scaffold2838-snap-gene-1.20, maker-scaffold4269-augustus-gene-0.25, maker-scaffold766-augustus-gene-0.45, maker-scaffold1430-augustus-gene-0.33, maker-scaffold4380-augustus-gene-0.32, maker-scaffold3173-snap-gene-0.44, snap_masked-scaffold10916-abinit-gene-0.24, maker-scaffold1306-augustus-gene-0.23, maker-scaffold2455-augustus-gene-0.14, maker-scaffold9425-augustus-gene-0.10, maker-scaffold1326-snap-gene-0.38, maker-scaffold2459-augustus-gene-0.33, snap_masked-scaffold37-abinit-gene-0.14, maker-scaffold5995-augustus-gene-0.29, maker-scaffold7852-augustus-gene-0.22, snap_masked-scaffold7685-abinit-gene-0.7, maker-scaffold6654-augustus-gene-0.22, maker-scaffold1033-augustus-gene-0.26, maker-scaffold4636-augustus-gene-0.20, maker-scaffold4484-snap-gene-0.38, augustus_masked-scaffold1494-abinit-gene-0.5, maker-scaffold5823-augustus-gene-0.13, snap_masked-scaffold1595-abinit-gene-1.11, maker-scaffold1676-snap-gene-0.32, maker-scaffold4406-augustus-gene-0.27,
maker-scaffold3605-augustus-gene-0.22, maker-scaffold2049-snap-gene-0.25, maker-scaffold12849-snap-gene-0.3, maker-scaffold5021-snap-gene-0.11, augustus_masked-scaffold12487-abinit-gene-0.2, maker-scaffold568-snap-gene-0.47, maker-scaffold194-snap-gene-0.39, maker-scaffold553-snap-gene-0.29, maker-scaffold456-augustus-gene-2.7, maker-scaffold1313-snap-gene-0.49, augustus_masked-scaffold11652-abinit-gene-0.0, maker-scaffold2403-snap-gene-0.49, maker-scaffold3642-augustus-gene-0.21, maker-scaffold3560-augustus-gene-1.33, snap_masked-scaffold1109-abinit-gene-1.29, maker-scaffold5617-augustus-gene-0.41, maker-scaffold22236-snap-gene-0.2, snap_masked-scaffold4599-abinit-gene-0.13, maker-scaffold4893-snap-gene-0.43, maker-scaffold3453-augustus-gene-0.37, snap_masked-scaffold10043-abinit-gene-0.4, snap_masked-scaffold5623-abinit-gene-0.13, maker-scaffold517-augustus-gene-0.18, maker-scaffold2914-augustus-gene-2.24, maker-scaffold3096-augustus-gene-1.44,
maker-scaffold1697-augustus-gene-2.37, maker-scaffold7252-augustus-gene-0.30, maker-scaffold271-augustus-gene-1.33, maker-scaffold4431-augustus-gene-1.39, maker-scaffold2307-augustus-gene-1.39, maker-scaffold815-snap-gene-1.50, maker-scaffold5675-augustus-gene-1.15, maker-scaffold5530-snap-gene-0.38, maker-scaffold741-snap-gene-0.30, maker-scaffold3378-augustus-gene-0.30, maker-scaffold190-snap-gene-1.32, maker-scaffold80-snap-gene-0.36, augustus_masked-scaffold2066-abinit-gene-0.12, snap_masked-scaffold1603-abinit-gene-0.23, snap_masked-scaffold686-abinit-gene-0.38, maker-scaffold4605-snap-gene-0.42, maker-scaffold20495-snap-gene-0.9, maker-scaffold6229-snap-gene-0.68, maker-scaffold1224-snap-gene-1.24, maker-scaffold1091-augustus-gene-0.44, maker-scaffold5168-snap-gene-0.3, snap_masked-scaffold1280-abinit-gene-1.22, maker-scaffold2165-snap-gene-0.36, maker-scaffold6042-snap-gene-0.47, maker-scaffold9774-snap-gene-0.21,
maker-scaffold8259-augustus-gene-0.22, maker-scaffold1976-snap-gene-2.40, maker-scaffold2021-augustus-gene-1.35, maker-scaffold2690-snap-gene-0.10, augustus_masked-scaffold5640-abinit-gene-0.10, maker-scaffold213-augustus-gene-0.21, snap_masked-scaffold3946-abinit-gene-0.2, maker-scaffold1720-snap-gene-0.40, maker-scaffold14396-augustus-gene-0.22, snap_masked-scaffold2617-abinit-gene-0.20, augustus_masked-scaffold4434-abinit-gene-0.2, snap_masked-scaffold570-abinit-gene-0.20, augustus_masked-scaffold3854-abinit-gene-0.4, maker-scaffold4573-snap-gene-0.26, augustus_masked-scaffold3063-abinit-gene-1.7, maker-scaffold489-augustus-gene-2.52, maker-scaffold214-snap-gene-0.36, maker-scaffold5832-snap-gene-0.23, maker-scaffold2779-snap-gene-1.61, maker-scaffold599-snap-gene-1.43, snap_masked-scaffold209-abinit-gene-0.14, maker-scaffold7619-augustus-gene-0.36, maker-scaffold4026-augustus-gene-0.27, maker-scaffold2428-snap-gene-0.47, snap_masked-scaffold17635-abinit-gene-0.11,
maker-scaffold661-snap-gene-1.52, maker-scaffold7124-augustus-gene-0.22, maker-scaffold1702-augustus-gene-0.34, snap_masked-scaffold1818-abinit-gene-1.36, maker-scaffold8352-augustus-gene-0.33, maker-scaffold947-augustus-gene-0.6, maker-scaffold4107-augustus-gene-0.21, maker-scaffold1561-snap-gene-0.40, maker-scaffold3677-augustus-gene-0.31, augustus_masked-scaffold7400-abinit-gene-0.2, maker-scaffold1426-snap-gene-0.20, maker-scaffold3411-snap-gene-1.40, maker-scaffold1621-snap-gene-1.42, augustus_masked-scaffold6918-abinit-gene-2.2, maker-scaffold6950-augustus-gene-1.38, maker-scaffold958-augustus-gene-0.36, maker-scaffold6459-augustus-gene-0.26, maker-scaffold13241-augustus-gene-0.23, maker-scaffold6042-augustus-gene-1.47, maker-scaffold2759-augustus-gene-0.17, maker-scaffold1345-augustus-gene-0.47, maker-scaffold4984-augustus-gene-0.8, maker-scaffold333-snap-gene-0.30, maker-scaffold4515-augustus-gene-1.24, maker-scaffold2046-snap-gene-0.40,
maker-scaffold3736-snap-gene-0.46, maker-scaffold18706-snap-gene-0.9, maker-scaffold2972-snap-gene-1.60, maker-scaffold12918-augustus-gene-0.5, snap_masked-scaffold6192-abinit-gene-0.14, maker-scaffold4566-augustus-gene-1.28, maker-scaffold1293-snap-gene-0.45, maker-scaffold8462-snap-gene-0.39, maker-scaffold14142-snap-gene-0.33, maker-scaffold16328-snap-gene-0.8, augustus_masked-scaffold2447-abinit-gene-0.9, maker-scaffold5289-augustus-gene-0.26, maker-scaffold7401-augustus-gene-1.27, maker-scaffold4918-snap-gene-0.32, augustus_masked-scaffold115-abinit-gene-2.9, maker-scaffold3042-snap-gene-0.43, maker-scaffold1346-augustus-gene-2.38, maker-scaffold3829-snap-gene-1.69, maker-scaffold3288-snap-gene-0.43, snap_masked-scaffold587-abinit-gene-0.10, maker-scaffold4037-snap-gene-1.42, maker-scaffold252-augustus-gene-0.33, maker-scaffold1953-augustus-gene-0.46, maker-scaffold6775-snap-gene-0.45, maker-scaffold326-augustus-gene-1.47,
maker-scaffold2238-snap-gene-0.20, maker-scaffold2217-augustus-gene-0.35, maker-scaffold15174-augustus-gene-0.15, maker-scaffold4627-snap-gene-1.47, maker-scaffold2662-augustus-gene-2.35, maker-scaffold13239-augustus-gene-0.22, maker-scaffold4977-augustus-gene-0.30, maker-scaffold781-augustus-gene-0.29, maker-scaffold4896-augustus-gene-0.25, maker-scaffold287-augustus-gene-0.42, augustus_masked-scaffold2179-abinit-gene-1.0, maker-scaffold5617-augustus-gene-1.54, maker-scaffold9233-snap-gene-0.14, maker-scaffold3116-augustus-gene-1.51, maker-scaffold10879-snap-gene-1.22, snap_masked-scaffold11630-abinit-gene-0.2, maker-scaffold3605-snap-gene-0.23, snap_masked-scaffold768-abinit-gene-0.17, augustus_masked-scaffold8713-abinit-gene-0.5, snap_masked-scaffold5176-abinit-gene-0.5, maker-scaffold5369-augustus-gene-0.33, maker-scaffold2307-augustus-gene-1.38, snap_masked-scaffold458-abinit-gene-0.26, snap_masked-scaffold5477-abinit-gene-0.20, maker-scaffold5482-augustus-gene-0.39,
maker-scaffold2745-augustus-gene-1.10, maker-scaffold1137-snap-gene-0.36, augustus_masked-scaffold5278-abinit-gene-0.6, maker-scaffold8462-augustus-gene-0.34, maker-scaffold1051-snap-gene-0.72, maker-scaffold1702-augustus-gene-0.28, maker-scaffold4653-augustus-gene-0.11, maker-scaffold467-augustus-gene-1.25, maker-scaffold7249-augustus-gene-0.27, maker-scaffold5062-snap-gene-0.43, maker-scaffold2659-augustus-gene-0.29, maker-scaffold4295-augustus-gene-1.11, maker-scaffold1795-snap-gene-1.49, augustus_masked-scaffold456-abinit-gene-1.0, augustus_masked-scaffold4391-abinit-gene-0.6, maker-scaffold1834-augustus-gene-0.45, maker-scaffold2565-augustus-gene-0.39, snap_masked-scaffold1070-abinit-gene-1.14, snap_masked-scaffold2921-abinit-gene-0.3, maker-scaffold8193-augustus-gene-0.19, augustus_masked-scaffold8012-abinit-gene-0.0, snap_masked-scaffold3359-abinit-gene-0.3, maker-scaffold2739-augustus-gene-1.26, maker-scaffold4226-augustus-gene-2.6, maker-scaffold2020-snap-gene-0.23,
maker-scaffold2872-snap-gene-0.13, maker-scaffold3670-snap-gene-0.27, maker-scaffold1476-augustus-gene-0.37, maker-scaffold5290-augustus-gene-0.31, maker-scaffold2782-augustus-gene-2.29, maker-scaffold8783-snap-gene-0.11, maker-scaffold396-augustus-gene-2.18, maker-scaffold3435-snap-gene-1.44, snap_masked-scaffold11917-abinit-gene-0.15, maker-scaffold404-augustus-gene-6.28, maker-scaffold1824-snap-gene-0.56, maker-scaffold3413-augustus-gene-0.38, snap_masked-scaffold3441-abinit-gene-0.19, snap_masked-scaffold181-abinit-gene-1.23, maker-scaffold1272-augustus-gene-1.34, maker-scaffold4203-snap-gene-1.46, maker-scaffold780-augustus-gene-0.30, maker-scaffold7615-augustus-gene-0.12, maker-scaffold2636-augustus-gene-0.30, maker-scaffold19120-snap-gene-0.10, maker-scaffold917-snap-gene-0.37, augustus_masked-scaffold1098-abinit-gene-0.5, maker-scaffold3123-augustus-gene-1.27, snap_masked-scaffold605-abinit-gene-0.18, maker-scaffold5640-augustus-gene-0.28,
maker-scaffold738-snap-gene-1.49, snap_masked-C8328077-abinit-gene-0.0, maker-scaffold1137-snap-gene-0.41, maker-scaffold226-snap-gene-0.48, snap_masked-scaffold8018-abinit-gene-1.18, maker-scaffold7615-snap-gene-0.18, maker-scaffold4447-augustus-gene-0.18, maker-scaffold8279-augustus-gene-0.31, maker-scaffold3133-augustus-gene-0.19, augustus_masked-scaffold5345-abinit-gene-1.3, augustus_masked-scaffold8814-abinit-gene-0.5, maker-scaffold349-augustus-gene-1.46, maker-scaffold4434-snap-gene-0.15, maker-scaffold7380-augustus-gene-0.14, maker-scaffold6605-snap-gene-0.27, maker-scaffold1702-snap-gene-0.44, augustus_masked-scaffold2112-abinit-gene-0.0, snap_masked-scaffold4174-abinit-gene-1.22, maker-scaffold2408-snap-gene-0.32, maker-scaffold3929-augustus-gene-1.29, snap_masked-scaffold94-abinit-gene-0.20, maker-scaffold5018-augustus-gene-1.37, snap_masked-scaffold5398-abinit-gene-0.23, maker-scaffold14255-snap-gene-0.1, maker-scaffold62-snap-gene-1.44,
augustus_masked-scaffold1813-abinit-gene-2.9, snap_masked-scaffold808-abinit-gene-0.11, maker-scaffold8012-snap-gene-0.33, snap_masked-scaffold3604-abinit-gene-0.24, maker-scaffold974-augustus-gene-0.37, maker-scaffold4316-augustus-gene-1.39, maker-scaffold8269-augustus-gene-0.38, maker-scaffold2710-snap-gene-0.46, maker-scaffold8810-augustus-gene-0.35, maker-scaffold3057-snap-gene-1.21, maker-C8475457-snap-gene-0.3, maker-scaffold214-augustus-gene-1.35, maker-scaffold10747-augustus-gene-0.20, maker-scaffold7379-snap-gene-0.46, maker-scaffold2646-augustus-gene-0.9, maker-scaffold9425-snap-gene-0.12, maker-scaffold7921-snap-gene-1.53, maker-scaffold1391-augustus-gene-1.25, augustus_masked-scaffold2327-abinit-gene-1.4, maker-scaffold1894-augustus-gene-0.37, snap_masked-scaffold7299-abinit-gene-0.14, maker-scaffold5609-augustus-gene-1.39, maker-scaffold1287-augustus-gene-0.28, maker-scaffold1353-snap-gene-0.18, maker-scaffold3793-snap-gene-0.23,
snap_masked-scaffold10318-abinit-gene-0.17, augustus_masked-scaffold2958-abinit-gene-1.8, maker-scaffold15917-augustus-gene-0.11, maker-scaffold4637-augustus-gene-1.25, maker-scaffold1171-augustus-gene-1.40, maker-scaffold2938-snap-gene-2.20, maker-scaffold141-snap-gene-0.42, snap_masked-scaffold9780-abinit-gene-0.12, maker-scaffold555-snap-gene-0.42, maker-scaffold2807-augustus-gene-0.31, maker-scaffold2055-snap-gene-0.40, maker-scaffold11185-augustus-gene-0.22, maker-scaffold7233-snap-gene-0.6, maker-scaffold130-augustus-gene-2.34, maker-scaffold17804-snap-gene-0.7, snap_masked-scaffold2743-abinit-gene-1.23, maker-scaffold5667-augustus-gene-0.36, maker-scaffold4071-snap-gene-0.25, maker-scaffold2890-snap-gene-0.32, maker-scaffold630-snap-gene-3.41, maker-scaffold4568-snap-gene-0.7, maker-scaffold2049-snap-gene-0.29, maker-scaffold6638-snap-gene-0.34, maker-scaffold3780-augustus-gene-1.29, augustus_masked-scaffold955-abinit-gene-2.12,
maker-scaffold157-snap-gene-1.21, maker-scaffold6950-snap-gene-1.47, maker-scaffold11836-augustus-gene-0.39, maker-scaffold1102-augustus-gene-0.38, maker-scaffold376-snap-gene-0.30, augustus_masked-scaffold4349-abinit-gene-2.5, maker-scaffold1418-snap-gene-1.50, maker-scaffold2350-snap-gene-0.28, maker-scaffold4729-snap-gene-0.21, maker-scaffold3602-augustus-gene-0.36, maker-scaffold1492-snap-gene-0.32, maker-scaffold5752-augustus-gene-0.17, maker-scaffold7174-snap-gene-0.43, maker-scaffold11092-augustus-gene-0.7, maker-scaffold1813-snap-gene-0.42, augustus_masked-scaffold4943-abinit-gene-0.1, maker-scaffold4599-augustus-gene-0.42, snap_masked-scaffold14538-abinit-gene-0.0, maker-scaffold4643-augustus-gene-0.10, maker-scaffold2400-augustus-gene-1.40, maker-scaffold5207-snap-gene-0.27, maker-scaffold4802-snap-gene-0.49, maker-scaffold1899-augustus-gene-0.49, maker-scaffold10010-augustus-gene-0.12, maker-scaffold3180-snap-gene-1.37,
snap_masked-scaffold10520-abinit-gene-0.5, maker-scaffold6130-snap-gene-0.27, maker-scaffold2070-snap-gene-0.51, maker-scaffold5350-augustus-gene-1.43, maker-scaffold1932-augustus-gene-0.29, maker-scaffold2476-snap-gene-1.41, snap_masked-scaffold8096-abinit-gene-0.35, maker-scaffold616-snap-gene-3.41, maker-scaffold663-snap-gene-0.17, augustus_masked-scaffold3334-abinit-gene-1.8, maker-scaffold4795-augustus-gene-1.34, maker-scaffold4896-snap-gene-0.27, maker-C8504921-snap-gene-0.5, maker-scaffold194-snap-gene-0.38, augustus_masked-scaffold8583-abinit-gene-0.2, maker-scaffold2056-augustus-gene-0.33, maker-scaffold9276-snap-gene-0.37, maker-scaffold6836-snap-gene-0.43, maker-scaffold7009-augustus-gene-0.35, maker-scaffold1341-augustus-gene-0.26, maker-scaffold1902-augustus-gene-0.32, maker-scaffold202-snap-gene-2.41, maker-scaffold5501-augustus-gene-0.10, maker-scaffold4685-augustus-gene-0.33, maker-scaffold1240-augustus-gene-1.39,
snap_masked-scaffold3368-abinit-gene-1.18, maker-scaffold562-augustus-gene-1.37, maker-scaffold2233-snap-gene-0.35, maker-scaffold1228-snap-gene-0.5, maker-scaffold3141-augustus-gene-1.17, maker-scaffold773-snap-gene-0.32, maker-scaffold2067-augustus-gene-1.25, snap_masked-scaffold2422-abinit-gene-0.13, maker-scaffold3174-snap-gene-0.47, maker-scaffold10424-augustus-gene-0.19, maker-scaffold2251-snap-gene-0.26, maker-scaffold6237-augustus-gene-0.31, augustus_masked-scaffold6680-abinit-gene-0.4, maker-scaffold2278-snap-gene-1.15, maker-scaffold7123-augustus-gene-0.27, maker-scaffold3512-snap-gene-0.34, maker-scaffold830-snap-gene-0.35, maker-scaffold2103-snap-gene-0.27, maker-scaffold4165-augustus-gene-0.25, maker-scaffold1244-augustus-gene-0.13, maker-scaffold662-augustus-gene-0.11, maker-scaffold2301-snap-gene-2.48, augustus_masked-scaffold3882-abinit-gene-0.0, augustus_masked-scaffold3741-abinit-gene-0.5, maker-scaffold7005-augustus-gene-0.32,
maker-scaffold2930-augustus-gene-1.40, snap_masked-scaffold3674-abinit-gene-1.9, snap_masked-scaffold6167-abinit-gene-1.13, snap_masked-scaffold3803-abinit-gene-0.15, maker-scaffold890-snap-gene-1.28, augustus_masked-scaffold2777-abinit-gene-1.10, maker-scaffold725-snap-gene-0.45, maker-scaffold2638-augustus-gene-2.26, maker-scaffold3382-augustus-gene-0.22, maker-scaffold6957-snap-gene-0.27, maker-scaffold783-snap-gene-1.61, maker-scaffold3429-snap-gene-0.36, maker-scaffold4685-augustus-gene-0.36, maker-scaffold2380-snap-gene-1.42, maker-scaffold9283-snap-gene-0.26, maker-scaffold1052-augustus-gene-1.49, maker-scaffold7411-augustus-gene-0.21, maker-scaffold1001-snap-gene-1.11, maker-scaffold1214-augustus-gene-1.23, maker-scaffold5347-augustus-gene-0.25, maker-scaffold3524-snap-gene-1.40, maker-scaffold1407-snap-gene-3.12, maker-scaffold2606-snap-gene-0.37, maker-scaffold5629-snap-gene-0.10, maker-scaffold404-augustus-gene-4.29,
maker-scaffold2994-snap-gene-0.44, maker-scaffold7847-augustus-gene-0.28, maker-scaffold2371-snap-gene-0.42, maker-scaffold2071-augustus-gene-1.31, augustus_masked-scaffold9734-abinit-gene-0.1, maker-scaffold917-snap-gene-0.36, maker-scaffold3712-snap-gene-2.42, maker-scaffold3548-snap-gene-0.49, maker-scaffold3258-augustus-gene-0.32, augustus_masked-scaffold5368-abinit-gene-1.0, maker-scaffold1155-augustus-gene-2.10, augustus_masked-scaffold5841-abinit-gene-2.10, maker-scaffold1219-snap-gene-1.67, maker-scaffold101-snap-gene-1.41, maker-scaffold11367-augustus-gene-0.34, augustus_masked-scaffold3286-abinit-gene-0.10, augustus_masked-scaffold3896-abinit-gene-0.6, maker-scaffold4157-snap-gene-0.25, maker-scaffold4435-snap-gene-0.62, maker-scaffold1532-augustus-gene-0.23, maker-scaffold68-snap-gene-0.34, maker-scaffold371-augustus-gene-2.35, maker-scaffold6631-augustus-gene-0.30, maker-scaffold1678-augustus-gene-0.20, maker-scaffold12681-snap-gene-0.7,
maker-scaffold99-augustus-gene-2.34, maker-scaffold1316-snap-gene-0.46, maker-scaffold3266-snap-gene-0.41, maker-scaffold10347-augustus-gene-0.20, augustus_masked-scaffold7456-abinit-gene-0.1, augustus_masked-scaffold3271-abinit-gene-1.5, maker-scaffold1407-augustus-gene-2.35, maker-scaffold1066-augustus-gene-0.34, maker-scaffold119-augustus-gene-1.41, maker-scaffold321-snap-gene-1.44, maker-scaffold2428-augustus-gene-0.41, maker-scaffold10037-augustus-gene-0.16, maker-scaffold2595-snap-gene-0.27, augustus_masked-scaffold722-abinit-gene-3.2, maker-scaffold2212-augustus-gene-0.36, maker-scaffold2066-augustus-gene-0.40, maker-scaffold1376-augustus-gene-1.35, maker-scaffold5976-snap-gene-0.11, maker-scaffold1056-snap-gene-0.44, maker-scaffold100-snap-gene-1.60, augustus_masked-scaffold9786-abinit-gene-0.1, augustus_masked-scaffold4033-abinit-gene-0.8, snap_masked-scaffold6974-abinit-gene-0.7, maker-scaffold6642-snap-gene-0.41, maker-scaffold3280-snap-gene-1.43,
maker-scaffold10611-snap-gene-0.41, maker-scaffold231-augustus-gene-0.32, maker-scaffold8402-snap-gene-0.22, snap_masked-scaffold2033-abinit-gene-0.17, maker-scaffold11116-augustus-gene-0.10, maker-scaffold3958-augustus-gene-1.32, maker-scaffold1867-augustus-gene-0.31, maker-scaffold4142-augustus-gene-0.21, maker-scaffold3880-augustus-gene-0.27, augustus_masked-scaffold2360-abinit-gene-1.15, maker-scaffold5617-augustus-gene-0.45, maker-scaffold1823-snap-gene-0.35, maker-scaffold3954-snap-gene-0.26, maker-scaffold9144-augustus-gene-0.17, maker-scaffold1402-augustus-gene-1.32, maker-scaffold5309-augustus-gene-0.6, augustus_masked-scaffold17850-abinit-gene-0.0, augustus_masked-scaffold880-abinit-gene-3.1, maker-scaffold1767-augustus-gene-1.31, maker-scaffold2799-snap-gene-0.25, maker-scaffold5283-augustus-gene-0.38, snap_masked-scaffold955-abinit-gene-1.39, maker-scaffold7021-augustus-gene-0.4, augustus_masked-scaffold699-abinit-gene-3.8, maker-scaffold5909-snap-gene-0.45,
maker-scaffold4334-augustus-gene-0.5, maker-scaffold12350-snap-gene-0.9, maker-scaffold3674-augustus-gene-1.31, maker-scaffold9926-snap-gene-0.63, maker-scaffold6306-snap-gene-0.49, maker-scaffold6774-augustus-gene-1.31, maker-scaffold12508-snap-gene-0.8, maker-scaffold468-augustus-gene-1.22, maker-scaffold1334-augustus-gene-0.40, maker-scaffold3441-snap-gene-0.42, maker-scaffold4959-augustus-gene-2.35, maker-scaffold3654-augustus-gene-1.28, maker-scaffold1438-snap-gene-2.32, maker-scaffold5567-snap-gene-1.54, maker-scaffold5475-augustus-gene-0.25, maker-scaffold10630-snap-gene-0.41, maker-scaffold880-snap-gene-1.33, snap_masked-scaffold12697-abinit-gene-0.9, maker-scaffold10948-snap-gene-0.32, maker-scaffold7080-snap-gene-0.6, augustus_masked-scaffold2145-abinit-gene-0.0, maker-scaffold10268-snap-gene-0.41, maker-scaffold7092-augustus-gene-0.10, maker-scaffold8069-snap-gene-0.14, maker-scaffold1304-augustus-gene-0.33,
maker-scaffold3591-snap-gene-1.44, maker-scaffold6542-augustus-gene-0.26, maker-scaffold2678-snap-gene-2.34, augustus_masked-scaffold77-abinit-gene-0.1, maker-scaffold4431-augustus-gene-3.42, maker-scaffold6947-augustus-gene-0.38, maker-scaffold8157-augustus-gene-0.20, maker-scaffold6484-augustus-gene-0.4, maker-scaffold473-snap-gene-2.25, snap_masked-scaffold4103-abinit-gene-1.17, maker-scaffold11535-augustus-gene-0.13, maker-scaffold8077-snap-gene-1.51, snap_masked-scaffold2383-abinit-gene-1.10, maker-scaffold10288-snap-gene-0.25, snap_masked-scaffold231-abinit-gene-0.14, maker-scaffold2676-augustus-gene-0.57, maker-scaffold3853-snap-gene-1.37, snap_masked-scaffold4163-abinit-gene-1.22, maker-scaffold3409-snap-gene-0.14, maker-scaffold1075-snap-gene-0.36, maker-scaffold12291-snap-gene-0.10, maker-scaffold815-snap-gene-0.16, maker-scaffold1290-augustus-gene-1.27, maker-scaffold17543-snap-gene-0.12, maker-scaffold4589-augustus-gene-1.26,
maker-scaffold528-augustus-gene-1.22, maker-scaffold11-augustus-gene-0.14, maker-scaffold1834-augustus-gene-0.43, maker-scaffold2626-snap-gene-0.64, maker-scaffold574-snap-gene-1.35, maker-scaffold8618-augustus-gene-0.19, snap_masked-scaffold3334-abinit-gene-2.18, maker-scaffold3741-augustus-gene-0.17, maker-scaffold10432-augustus-gene-0.19, maker-scaffold21-snap-gene-3.71, maker-scaffold8314-augustus-gene-0.29, maker-scaffold9119-snap-gene-0.49, maker-scaffold2636-snap-gene-0.31, snap_masked-scaffold7842-abinit-gene-2.25, augustus_masked-scaffold1093-abinit-gene-0.15, maker-scaffold1335-augustus-gene-0.4, augustus_masked-scaffold6562-abinit-gene-0.0, maker-scaffold494-augustus-gene-1.25, snap_masked-scaffold30-abinit-gene-0.21, maker-scaffold1405-augustus-gene-0.27, maker-scaffold75-augustus-gene-1.32, maker-scaffold2928-snap-gene-0.24, maker-scaffold15274-snap-gene-0.10, maker-scaffold925-snap-gene-3.36, snap_masked-scaffold1981-abinit-gene-0.11,
maker-scaffold9657-augustus-gene-0.13, augustus_masked-scaffold3308-abinit-gene-1.12, maker-scaffold47-snap-gene-0.21, maker-scaffold738-snap-gene-0.36, maker-scaffold3741-augustus-gene-0.15, snap_masked-scaffold2913-abinit-gene-1.15, maker-scaffold2130-snap-gene-2.30, augustus_masked-scaffold1325-abinit-gene-1.5, maker-scaffold15472-snap-gene-0.12, maker-scaffold1068-augustus-gene-0.32, snap_masked-scaffold2400-abinit-gene-1.27, maker-scaffold3560-augustus-gene-0.46, maker-scaffold2936-augustus-gene-1.36, augustus_masked-scaffold4722-abinit-gene-0.2, maker-scaffold292-snap-gene-0.47, maker-scaffold3267-augustus-gene-1.24, maker-scaffold3346-snap-gene-0.28, maker-scaffold404-augustus-gene-0.43, maker-scaffold2080-augustus-gene-0.15, maker-scaffold38-snap-gene-0.33, maker-scaffold3333-augustus-gene-0.43, maker-scaffold1211-augustus-gene-0.36, maker-scaffold4151-snap-gene-0.39, maker-scaffold3528-snap-gene-0.14, augustus_masked-scaffold3081-abinit-gene-0.2,
maker-scaffold592-augustus-gene-1.39, maker-scaffold5780-augustus-gene-1.55, snap_masked-scaffold750-abinit-gene-0.21, maker-scaffold8105-augustus-gene-0.22, maker-scaffold8324-snap-gene-0.26, maker-scaffold1476-snap-gene-0.47, snap_masked-scaffold1372-abinit-gene-1.30, maker-scaffold8269-augustus-gene-0.44, maker-scaffold8859-snap-gene-0.36, maker-scaffold2155-augustus-gene-1.32, maker-scaffold9516-augustus-gene-0.46, maker-scaffold3919-augustus-gene-0.23, maker-scaffold2045-augustus-gene-2.41, snap_masked-scaffold5659-abinit-gene-0.30, maker-scaffold3541-augustus-gene-1.47, maker-scaffold3656-snap-gene-0.7, augustus_masked-scaffold2133-abinit-gene-1.0, augustus_masked-scaffold8526-abinit-gene-0.2, maker-scaffold4524-snap-gene-0.21, maker-scaffold1341-augustus-gene-0.24, maker-scaffold4723-snap-gene-1.43, maker-scaffold9504-augustus-gene-0.40, maker-scaffold3578-snap-gene-1.37, augustus_masked-scaffold7765-abinit-gene-0.12, snap_masked-scaffold2435-abinit-gene-1.19,
maker-scaffold5550-augustus-gene-1.36, maker-scaffold525-augustus-gene-1.35, maker-scaffold880-snap-gene-3.38, maker-scaffold5428-augustus-gene-0.40, maker-scaffold2782-augustus-gene-2.31, maker-scaffold8093-augustus-gene-0.2, maker-scaffold5391-augustus-gene-0.15, maker-scaffold10348-snap-gene-0.16, maker-scaffold5202-snap-gene-0.57, maker-scaffold3876-snap-gene-0.19, maker-scaffold482-augustus-gene-1.24, maker-scaffold4945-snap-gene-0.60, maker-scaffold4305-augustus-gene-0.37, augustus_masked-scaffold5552-abinit-gene-0.10, maker-scaffold5079-snap-gene-1.18, maker-scaffold3333-snap-gene-0.58, maker-scaffold5198-snap-gene-0.9, augustus_masked-scaffold6986-abinit-gene-0.3, snap_masked-scaffold4222-abinit-gene-0.17, augustus_masked-scaffold895-abinit-gene-1.15, maker-scaffold14196-augustus-gene-0.7, maker-scaffold773-snap-gene-0.35, maker-scaffold322-snap-gene-0.34, maker-scaffold10559-snap-gene-0.36, maker-scaffold1621-augustus-gene-2.26,
augustus_masked-scaffold10665-abinit-gene-0.1, maker-scaffold756-augustus-gene-3.39, maker-scaffold2640-snap-gene-0.52, maker-scaffold1946-snap-gene-1.64, maker-scaffold6477-snap-gene-0.21, snap_masked-scaffold1098-abinit-gene-1.26, maker-scaffold3682-augustus-gene-0.24, maker-scaffold4573-augustus-gene-0.24, augustus_masked-scaffold130-abinit-gene-2.0, maker-scaffold5707-augustus-gene-0.9, maker-scaffold931-snap-gene-0.36, maker-scaffold5738-augustus-gene-0.11, maker-scaffold4515-augustus-gene-2.24, maker-scaffold1597-augustus-gene-1.38, maker-scaffold9475-augustus-gene-0.14, maker-scaffold8240-augustus-gene-0.20, maker-scaffold12876-snap-gene-0.28, augustus_masked-scaffold1931-abinit-gene-1.1, snap_masked-scaffold4116-abinit-gene-1.27, maker-scaffold5313-augustus-gene-0.31, maker-scaffold3266-augustus-gene-0.38, maker-scaffold8269-augustus-gene-0.49, augustus_masked-scaffold12748-abinit-gene-0.2, maker-scaffold973-snap-gene-1.25, maker-scaffold3153-augustus-gene-1.33,
maker-scaffold5610-augustus-gene-0.28, augustus_masked-scaffold5820-abinit-gene-0.4, maker-scaffold628-augustus-gene-0.24, maker-scaffold1280-augustus-gene-0.32, snap_masked-scaffold7923-abinit-gene-0.9, maker-scaffold4382-snap-gene-1.52, maker-scaffold6562-snap-gene-0.19, maker-scaffold591-snap-gene-1.44, maker-scaffold2320-augustus-gene-0.43, maker-scaffold2811-snap-gene-1.20, maker-scaffold3461-snap-gene-0.1, maker-scaffold1468-augustus-gene-0.35, maker-scaffold1540-snap-gene-0.36, maker-scaffold1636-augustus-gene-1.38, maker-scaffold4856-augustus-gene-0.33, maker-scaffold1669-augustus-gene-2.28, maker-scaffold1849-snap-gene-2.16, maker-scaffold6217-augustus-gene-0.19, maker-scaffold4511-augustus-gene-0.9, maker-scaffold4866-augustus-gene-0.27, maker-scaffold82-snap-gene-2.45, maker-scaffold3785-augustus-gene-0.39, maker-scaffold636-snap-gene-0.27, maker-scaffold3227-augustus-gene-0.31, maker-scaffold1135-snap-gene-0.50,
maker-scaffold1647-snap-gene-0.7, maker-scaffold2966-augustus-gene-0.35, maker-scaffold5815-augustus-gene-0.13, maker-scaffold738-augustus-gene-2.50, augustus_masked-scaffold1590-abinit-gene-0.1, maker-scaffold2154-augustus-gene-1.20, maker-scaffold4300-snap-gene-0.23, maker-scaffold18839-augustus-gene-0.10, maker-scaffold10812-augustus-gene-0.10, maker-scaffold3772-augustus-gene-1.11, maker-scaffold2697-augustus-gene-1.39, maker-scaffold4926-snap-gene-0.33, maker-scaffold907-augustus-gene-0.31, maker-scaffold2435-augustus-gene-0.34, maker-scaffold4826-snap-gene-0.33, maker-scaffold5347-augustus-gene-0.27, maker-scaffold6101-snap-gene-0.22
